Fatty acid biosynthesis in Steinernema glaseri

Class: Lipid metabolism. Proteins placed by automatic annotation (unreviewed entries).

Member: very-long-chain 3-oxoacyl-CoA synthase (EC 2.3.1.199). Genes: A0A1I7XZ26, A0A1I7Y9K5, A0A1I7YCI1, A0A1I7YEG4, A0A1I7YEP6, A0A1I7YH95, A0A1I7YLV8, A0A1I7ZAR4, A0A1I7ZGA7, A0A1I7ZLR5, A0A1I7ZRE5, A0A1I7ZXH7, A0A1I8ADX5, A0A1I8AFH5, A0A1I8AHZ3
  a very-long-chain acyl-CoA + malonyl-CoA + H(+) = a very-long-chain 3-oxoacyl-CoA + CO2 + CoA [RHEA:32727]
Member: very-long-chain (3R)-3-hydroxyacyl-CoA dehydratase (EC 4.2.1.134). Genes: A0A1I7YYK9, A0A1I7ZZD4
  a very-long-chain (3R)-3-hydroxyacyl-CoA = a very-long-chain (2E)-enoyl-CoA + H2O [RHEA:45812]
Other members. Genes: A0A1I7ZNK1, A0A1I7ZWW4
